pyrimidine deoxyribonucleosides salvage

Organism: Solanum pennellii
Source: SpennelliiCyc enzyme list, placed on PMN pathways by enzyme name (computationally predicted pathway/genome database)

Identifier: PWY-7199
Pathway class: Pyrimidine Nucleotide Salvage
Part of: superpathway of pyrimidine deoxyribonucleoside salvage
Linked pathways: dTMP -> pyrimidine deoxyribonucleotide phosphorylation; dCMP -> pyrimidine deoxyribonucleotide phosphorylation
Evidence in the reference record: computational

Summary (from the reference record of this pathway):
General Background Deoxyribonucleotides are synthesised de novo at the diphosphate level through reduction of the 2’-hydroxyl group of the corresponding ribonucleotides (see pyrimidine deoxyribonucleotides de novo biosynthesis I). This reduction is mediated by the key enzyme ribonucleoside-diphosphate reductase. The de novo synthesis of ribonucleotides is very expensive, and organisms have adapted to salvage potential precursors from their environment. Since nucleotides can not be imported into the cell due to the negative charge of the phosphate groups, salvage is limited to free bases and nucleosides. Salvage is very important for many types of organisms and cells. It has been shown that in quiescent or terminally differentiated mammalian cells, resting in the G0 phase, ribonucleotide reductase is not produced due to a block during transcription and the cells rely on salvage for deoxyribonucleotides for DNA repair [PMID 3044582, 1696835]. Similarly, the salvage pathway is the sole provider of deoxyribonucleotides to be used in DNA repair or mitochondrial DNA replication in G1 cells. Studies with the plant Arabidopsis thaliana showed that uracil salvage is necessary for early development [PMID 19563437] and that uridine salvage plays a crucial role in photoassimilate allocation and partioning [PMID 21828290]. The deoxyribonucleosides enter through the cell membrane by facilitated diffusion via a low affinity, high capacity, non-concentrative nucleoside carrier protein with a wide specificity, possessed by almost all animal cells [PMID 3048401]. The next step in the salvage pathway is the phosphorylation of the nucleosides to monophosphates. Once phosphorylation occurs, the nucleotides are trapped intracellularly due to their negative charge. About This Pathway Deoxyribonucleoside kinases salvage deoxyribonucleosides by phosphorylating them at the 5' position. The key enzymes in the salvage of pyrimidine deoxyribonucleosides are thymidine kinase (EC 2.7.1.21) (which also phosphorylates deoxyuridine) and deoxycytidine kinase (EC 2.7.1.74). This salvage pathway is well characterized in bacteria [PMID 402352], mammals [PMID 7494863], and plants [PMID 22897443]. Mammalian cells contain both of these kinases. In humans deoxycytidine kinase is encoded by the DCK gene, while two isozymes, encoded by TK1 and TK2, catalyze thymidine kinase activity [PMID 6281270, 8380161]. Arabidopsis thaliana posseses two thymidine kinase genes (TK1a and TK1b), and a broad substrate range deoxynucleoside kinase encoded by a single DNK gene that can phosphorylate both 2'-deoxyuridine and 2'-deoxycytidine [PMID 22897443]. Most eubacteria also employ this salvage pathway. However, some organisms, including Escherichia coli and Salmonella enterica enterica serovar Typhi, lack the enzyme that phosphorylates deoxycytidine. The yeast Saccharomyces cerevisiae does not have any deoxyribonucleoside kinases, and thus does not possess this pathway. In addition to these two kinases, the pathway also shows how 2'-deoxycytidine can be salvaged for the synthesis of deoxythymidine nucleotides. This is enabled by deamination to 2'-deoxyuridine, followed by phosphorylation by thymidine kinase to form dUMP. The latter can be converted directly to dTMP by the action of thymidylate synthase (EC 2.1.1.45).

Reactions in order:
1. H+ + H2O + 2'-deoxycytidine => 2'-deoxyuridine + ammonium (EC 3.5.4.5; CYTIDEAM-RXN)
   enzyme: deoxycytidine deaminase, encoded by Sopen07g011620
2. 2'-deoxyuridine + ATP => H+ + dUMP + ADP (EC 2.7.1.145, 2.7.1.21; DURIDKI-RXN)
   no enzyme is linked to this step in the database
3. a 5,10-methylenetetrahydrofolate + dUMP => dTMP + a 7,8-dihydrofolate (EC 2.1.1.45; THYMIDYLATESYN-RXN)
   enzyme: thymidylate synthase, encoded by Sopen01g052030
4. thymidine + ATP => H+ + dTMP + ADP (EC 2.7.1.145, 2.7.1.21; THYKI-RXN)
   enzyme: thymidine kinase, encoded by Sopen11g007220, Sopen11g025530
5. 2'-deoxycytidine + a nucleoside triphosphate => dCMP + a nucleoside diphosphate + H+ (EC 2.7.1.74; DEOXYCYTIDINE-KINASE-RXN)
   enzyme: 2'-deoxycytidine kinase, encoded by Sopen11g010860
   follows step 1

Genes (5): Sopen07g011620, Sopen01g052030, Sopen11g007220, Sopen11g025530, Sopen11g010860
